Ubiquinone biosynthesis in Legionella clemsonensis

Class: Cofactor biosynthesis. Proteins placed by automatic annotation (unreviewed entries).

Member: 4-hydroxybenzoate polyprenyltransferase (EC 2.5.1.39). Genes: ubiA (clem_05830, A0A222P1M5)
  all-trans-octaprenyl diphosphate + 4-hydroxybenzoate = 4-hydroxy-3-(all-trans-octaprenyl)benzoate + diphosphate [RHEA:27782]
Member: 2-methoxy-6-polyprenyl-1,4-benzoquinol methylase (EC 2.1.1.201); demethylmenaquinone methyltransferase (EC 2.1.1.163). Genes: ubiE (clem_14415, A0A222P6E7)
  a 2-methoxy-6-(all-trans-polyprenyl)benzene-1,4-diol + S-adenosyl-L-methionine = a 5-methoxy-2-methyl-3-(all-trans-polyprenyl)benzene-1,4-diol + S-adenosyl-L-homocysteine + H(+) [RHEA:28286]
  a 2-demethylmenaquinol + S-adenosyl-L-methionine = a menaquinol + S-adenosyl-L-homocysteine + H(+) [RHEA:42640]
Member: 3-demethylubiquinol 3-O-methyltransferase (EC 2.1.1.64); 2-polyprenyl-6-hydroxyphenol methylase (EC 2.1.1.222). Genes: ubiG (clem_07615, A0A222P2K5)
  a 3-demethylubiquinol + S-adenosyl-L-methionine = a ubiquinol + S-adenosyl-L-homocysteine + H(+) [RHEA:44380]
  a 3-(all-trans-polyprenyl)benzene-1,2-diol + S-adenosyl-L-methionine = a 2-methoxy-6-(all-trans-polyprenyl)phenol + S-adenosyl-L-homocysteine + H(+) [RHEA:31411]
Member: 3-demethoxyubiquinol 3-hydroxylase (EC 1.14.99.60). Genes: coq7 (clem_14715, A0A222P6J3)
  a 5-methoxy-2-methyl-3-(all-trans-polyprenyl)benzene-1,4-diol + AH2 + O2 = a 3-demethylubiquinol + A + H2O [RHEA:50908]
Other members. Genes: ubiK (clem_03440, A0A222P093), ubiJ (clem_14420, A0A222P6C5), ubiB (clem_14425, A0A222P6D1), ubiH (clem_14570, A0A222P6E9), ubiI (clem_14565, A0A222P6H6)
